Organism: Branchiostoma belcheri. Proteins placed by automatic annotation (unreviewed entries).

Sub-pathway: CTP from UDP
Step 2 of 2: CTP synthase (glutamine hydrolyzing) (EC 6.3.4.2). Genes: LOC109488091 (A0A6P5AZZ8)
  UTP + L-glutamine + ATP + H2O = CTP + L-glutamate + ADP + phosphate + 2 H(+) [RHEA:26426]

Pathway: CTP biosynthesis via de novo pathway (pyrimidine metabolism) in Branchiostoma belcheri.
